2-oxoisovalerate decarboxylation to isobutanoyl-CoA in Laminaria digitata
Subsystem of phaeogem Laminaria digitata MALE, a genome-scale metabolic model of Laminaria digitata. It holds 3 reactions and 19 genes.

1. 2-methylpropanoyl-CoA:enzyme-6-N-(dihydrolipoyl)lysine S-(2-methylpropanoyl)transferase
   isobutanoyl-CoA + an [apo BCAA dehydrogenase E2 protein] N6-dihydrolipoyl-L-lysine ⇌ an [apo BCAA dehydrogenase E2 protein] N6-S-[2-methylpropanoyl]dihydrolipoyl-L-lysine + CoA  (cytosol)
   Genes: (L_digitata_M_contig10766_2_1 and L_digitata_M_contig107420_1_1) or (L_digitata_M_contig10766_2_1 and L_digitata_M_contig130776_1_1 and L_digitata_M_contig107420_1_1)

2. 2-keto-isovalerate dehydrogenase (lipoamide)
   3-methyl-2-oxobutanoate + a [BCAA dehydrogenase E2 protein] N6-lipoyl-L-lysine + H+ ⇌ an [apo BCAA dehydrogenase E2 protein] N6-S-[2-methylpropanoyl]dihydrolipoyl-L-lysine + CO2  (cytosol)
   Genes: (L_digitata_M_contig5300_1_1) or (L_digitata_M_contig21433_1_1) or (L_digitata_M_contig135226_2_1) or (L_digitata_M_contig2274_3_1) or (L_digitata_M_contig80370_2_1)

3. RXN-7719
   an [apo BCAA dehydrogenase E2 protein] N6-dihydrolipoyl-L-lysine + NAD+ ⇌ a [BCAA dehydrogenase E2 protein] N6-lipoyl-L-lysine + NADH + H+  (cytosol)
   Genes: (L_digitata_M_contig20_1_2) or (L_digitata_M_contig137680_1_1 and L_digitata_M_contig62538_1_1) or (L_digitata_M_contig2794_2_1) or (L_digitata_M_contig116561_1_1 and L_digitata_M_contig2794_2_1 and L_digitata_M_contig89145_1_1 and L_digitata_M_contig103766_1_1 and L_digitata_M_contig103284_1_1 and L_digitata_M_contig86838_1_1) or (L_digitata_M_contig62538_1_1 and L_digitata_M_contig137680_1_1 and L_digitata_M_contig116561_1_1 and L_digitata_M_contig2794_2_1 and L_digitata_M_contig89145_1_1 and L_digitata_M_contig103766_1_1 and L_digitata_M_contig103284_1_1 and L_digitata_M_contig86838_1_1) or (L_digitata_M_contig62538_1_1) or (L_digitata_M_contig100535_1_1) or (L_digitata_M_contig93105_1_1)